beta-Lactam resistance - Aeromonas sp. 2692-1
KEGG pathway aej01501
Organism: Aeromonas sp. 2692-1 (Prokaryotes > Bacteria > other Gammaproteobacteria > Aeromonas)
Genes are placed on KEGG's reference pathway by orthology. The organism may not use every step.
Class: Human Diseases > Drug resistance: antimicrobial

Interactions and regulation (reference wiring, genes placed by orthology):
* Key: -> activation, -| inhibition, => induced expression, =| repressed expression, --- binding, -+- dissociation, ..> indirect effect, -/- lost interaction, ... state change.
* E5E97_04215 [acrR] =| E5E97_04220 [acrA] group (E5E97_04220 [acrA], E5E97_11055 [acrA], E5E97_11395 [acrA], E5E97_19835 [acrA], E5E97_20370 [acrA], E5E97_20425 [acrA]); E5E97_04225 [acrB] group (E5E97_04225 [acrB], E5E97_11060 [acrB], E5E97_11390 [acrB], E5E97_19830 [acrB], E5E97_20375 [acrB], E5E97_20420 [acrB]); E5E97_19825 [oprM]/E5E97_20530 [oprM]
* ampC -| beta-Lactam antibiotics
* beta-Lactam antibiotics -| E5E97_21920 [mrcA]; mrdA; E5E97_02195 [ftsI]; the complex of E5E97_04225 [acrB] group + E5E97_04220 [acrA] group + tolC group (tolC, E5E97_23545 [tolC], E5E97_19825 [oprM], E5E97_20530 [oprM])
* beta-Lactam antibiotics -> E5E97_10280 [ampG]; oppB group (oppB, oppC, E5E97_00720 [oppA], E5E97_17430 [oppA], E5E97_18385 [oppA], E5E97_19615 [oppA], E5E97_18370 [oppD], E5E97_18365 [oppF]) (indirect effect)
* blaOXA -| beta-Lactam antibiotics

Genes:
* E5E97_10280: AmpG family muropeptide MFS transporter [K08218]
* ampC (E5E97_21310): FOX/MOX family class C beta-lactamase [K01467; EC 3.5.2.6]
* E5E97_00720: oligopeptide ABC transporter substrate-binding protein OppA [K15580]
* E5E97_17430: peptide ABC transporter substrate-binding protein [K15580]
* E5E97_18385: oligopeptide ABC transporter substrate-binding protein OppA [K15580]
* E5E97_19615: peptide ABC transporter substrate-binding protein [K15580]
* oppB (E5E97_18380): oligopeptide ABC transporter permease OppB [K15581]
* oppC (E5E97_18375): oligopeptide ABC transporter permease OppC [K15582]
* E5E97_18370: ABC transporter ATP-binding protein [K15583]
* E5E97_18365: ABC transporter ATP-binding protein [K10823]
* E5E97_04215: TetR/AcrR family transcriptional regulator [K18136]
* E5E97_04220: efflux RND transporter periplasmic adaptor subunit [K03585]
* E5E97_11055: efflux RND transporter periplasmic adaptor subunit [K03585]
* E5E97_11395: efflux RND transporter periplasmic adaptor subunit [K03585]
* E5E97_19835: efflux RND transporter periplasmic adaptor subunit [K03585]
* E5E97_20370: efflux RND transporter periplasmic adaptor subunit [K03585]
* E5E97_20425: efflux RND transporter periplasmic adaptor subunit [K03585]
* E5E97_04225: multidrug efflux RND transporter permease subunit [K18138]
* E5E97_11060: efflux RND transporter permease subunit [K18138]
* E5E97_11390: efflux RND transporter permease subunit [K18138]
* E5E97_19830: efflux RND transporter permease subunit [K18138]
* E5E97_20375: multidrug efflux RND transporter permease subunit [K18138]
* E5E97_20420: efflux RND transporter permease subunit [K18138]
* E5E97_19825: efflux transporter outer membrane subunit [K18139]
* E5E97_20530: efflux transporter outer membrane subunit [K18139]
* tolC (E5E97_01565): outer membrane channel protein TolC [K12340]
* E5E97_23545: TolC family protein [K12340]
* E5E97_21920: PBP1A family penicillin-binding protein [K05366; EC 2.4.99.28, 3.4.16.4]
* mrdA (E5E97_22215): penicillin-binding protein 2 [K05515; EC 3.4.16.4]
* E5E97_02195: peptidoglycan glycosyltransferase FtsI [K03587; EC 3.4.16.4]
* blaOXA (E5E97_04475): OXA-12 family class D beta-lactamase [K19213; EC 3.5.2.6]
